Purine nucleoside salvage in Sphingobacterium athyrii

Class: Purine metabolism. Proteins placed by automatic annotation (unreviewed entries).

Other members. Genes: DCO56_15880 (A0A363NRH0)
